Pathway: Central carbon metabolism in cancer - Rousettus aegyptiacus (Egyptian rousette)
KEGG pathway ray05230
Organism: Rousettus aegyptiacus (Egyptian rousette) (Eukaryotes > Animals > Mammals > Chiroptera)
Projected from a reference pathway through KEGG orthologs, so not all of it need apply to this organism.
Class: Human Diseases > Cancer: overview

Malignant transformation of cells requires specific adaptations of cellular metabolism to support growth and survival. In the early twentieth century, Otto Warburg established that there are fundamental differences in the central metabolic pathways operating in malignant tissue. He showed that cancer cells consume a large amount of glucose, maintain high rate of glycolysis and convert a majority of glucose into lactic acid even under normal oxygen concentrations (Warburg's Effects). More recently, it has been recognized that the 'Warburg effect' encompasses a similarly increased utilization of glutamine. From the intermediate molecules provided by enhanced glycolysis and glutaminolysis, cancer cells synthesize most of the macromolecules required for the duplication of their biomass and genome. These cancer-specific alterations represent a major consequence of genetic mutations and the ensuing changes of signalling pathways in cancer cells. Three transcription factors, c-MYC, HIF-1 and p53, are key regulators and coordinate regulation of cancer metabolism in different ways, and many other oncogenes and tumor suppressor genes cluster along the signaling pathways that regulate c-MYC, HIF-1 and p53.

Interactions and regulation (reference wiring, genes placed by orthology)
TP53 indirectly activates SCO2.
SIRT6 inhibits MYC and HIF1A/107505295 [HIF1A].
KIT group (KIT, MET, RET, EGFR, ERBB2, NTRK1, NTRK3, PDGFRA, PDGFRB, FGFR1, FGFR2, FGFR3, FLT3) indirectly activates HRAS/KRAS/NRAS.
HRAS/KRAS/NRAS activates RAF1.
RAF1 activates MAP2K1/MAP2K2 by phosphorylation.
MAP2K1/MAP2K2 activates MAPK1/MAPK3 by phosphorylation.
MAPK1/MAPK3 activates MYC by phosphorylation.
MYC induces expression of GLS/GLS2, SLC1A5, SLC2A2, SLC2A1, HK2 group (HK2, HK1, HKDC1, HK3), PGAM2/PGAM1, PARP6/PKM and LDHA group (LDHA, LDHB, LDHAL6B, 107504804 [LDH]).
TP53 has lost its interaction with SCO2.
TP53 has lost its interaction with G6PD and SLC2A1/SLC2A2.
SIRT6 has lost its interaction with MYC and HIF1A/107505295 [HIF1A].
HIF1A/107505295 [HIF1A] induces expression of SLC2A1, HK2 group, PGAM2/PGAM1, LDHA group, PARP6/PKM, PFKM/PFKL/PFKP and PDK1.
EGFR indirectly activates PIK3CB group (PIK3CB, PIK3CA, PIK3CD, PIK3R1, PIK3R2, 107517899 [PIK3R1_2_3]).
PIK3CB group indirectly activates AKT1/AKT3/AKT2.
AKT1/AKT3/AKT2 indirectly activates MTOR.
MTOR indirectly activates HIF1A/107505295 [HIF1A] and SLC7A5.
ERBB2 indirectly activates PIK3CB group.
MET indirectly activates PIK3CB group.
TP53 has lost its interaction with TIGAR and PTEN.
PDK1 inhibits PDHA2/PDHA1/PDHB.

Genes
107504804: L-lactate dehydrogenase C chain isoform X1 [K00016; EC 1.1.1.27]
LDHA (107504806): L-lactate dehydrogenase A chain isoform X1 [K00016; EC 1.1.1.27]
LDHB (107508576): L-lactate dehydrogenase B chain [K00016; EC 1.1.1.27]
LDHAL6B (107519825): L-lactate dehydrogenase A-like 6B isoform X1 [K00016; EC 1.1.1.27]
IDH1 (107505158): isocitrate dehydrogenase [NADP] cytoplasmic [K00031; EC 1.1.1.42]
IDH2 (107514157): isocitrate dehydrogenase [NADP], mitochondrial [K00031; EC 1.1.1.42]
G6PD (107499566): glucose-6-phosphate 1-dehydrogenase isoform X1 [K00036; EC 1.1.1.49, 1.1.1.363]
PDHA2 (107510629): pyruvate dehydrogenase E1 component subunit alpha, testis-specific form, mitochondrial isoform X1 [K00161; EC 1.2.4.1]
PDHA1 (107511924): pyruvate dehydrogenase E1 component subunit alpha, somatic form, mitochondrial [K00161; EC 1.2.4.1]
PDHB (107503397): pyruvate dehydrogenase E1 component subunit beta, mitochondrial [K00162; EC 1.2.4.1]
HK2 (107502916): hexokinase-2 [K00844; EC 2.7.1.1]
HK1 (107504088): hexokinase-1 isoform X1 [K00844; EC 2.7.1.1]
HKDC1 (107504095): hexokinase HKDC1 [K00844; EC 2.7.1.1]
HK3 (107517523): hexokinase-3 isoform X1 [K00844; EC 2.7.1.1]
PFKM (107499890): ATP-dependent 6-phosphofructokinase, muscle type [K00850; EC 2.7.1.11]
PFKL (107510162): ATP-dependent 6-phosphofructokinase, liver type [K00850; EC 2.7.1.11]
PFKP (107519463): ATP-dependent 6-phosphofructokinase, platelet type isoform X1 [K00850; EC 2.7.1.11]
PARP6 (107501089): protein mono-ADP-ribosyltransferase PARP6 isoform X1 [K00873; EC 2.7.1.40]
PKM (118600302): pyruvate kinase PKM isoform X1 [K00873; EC 2.7.1.40]
PIK3CB (107513958): phosphatidylinositol 4,5-bisphosphate 3-kinase catalytic subunit beta isoform isoform X1 [K00922; EC 2.7.1.153]
PIK3CA (107517828): phosphatidylinositol 4,5-bisphosphate 3-kinase catalytic subunit alpha isoform [K00922; EC 2.7.1.153]
PIK3CD (107520152): phosphatidylinositol 4,5-bisphosphate 3-kinase catalytic subunit delta isoform isoform X1 [K00922; EC 2.7.1.153]
PTEN (107501760): phosphatidylinositol 3,4,5-trisphosphate 3-phosphatase and dual-specificity protein phosphatase PTEN isoform X2 [K01110; EC 3.1.3.16, 3.1.3.48, 3.1.3.67]
GLS (107519185): glutaminase kidney isoform, mitochondrial isoform X1 [K01425; EC 3.5.1.2]
GLS2 (107521222): glutaminase liver isoform, mitochondrial isoform X1 [K01425; EC 3.5.1.2]
PGAM2 (107512380): LOW QUALITY PROTEIN: phosphoglycerate mutase 2 [K01834; EC 5.4.2.11]
PGAM1 (107520421): phosphoglycerate mutase 1 [K01834; EC 5.4.2.11]
PIK3R1 (107498704): phosphatidylinositol 3-kinase regulatory subunit alpha isoform X1 [K02649]
107517899: phosphoinositide-3-kinase regulatory subunit alpha/beta/delta [K02649]
PIK3R2 (107521668): phosphatidylinositol 3-kinase regulatory subunit beta isoform X1 [K02649]
HRAS (107507127): GTPase HRas isoform X1 [K02833]
NTRK1 (107521477): high affinity nerve growth factor receptor isoform X1 [K03176; EC 2.7.10.1]
EGFR (107498193): epidermal growth factor receptor isoform X1 [K04361; EC 2.7.10.1]
FGFR1 (107515961): fibroblast growth factor receptor 1 isoform X1 [K04362; EC 2.7.10.1]
PDGFRA (107499793): platelet-derived growth factor receptor alpha isoform X1 [K04363; EC 2.7.10.1]
RAF1 (107519729): RAF proto-oncogene serine/threonine-protein kinase isoform X1 [K04366; EC 2.7.11.1]
MAP2K1 (107508942): dual specificity mitogen-activated protein kinase kinase 1 isoform X1 [K04368; EC 2.7.12.2]
MAP2K2 (107510634): dual specificity mitogen-activated protein kinase kinase 2 isoform X1 [K04369; EC 2.7.12.2]
MAPK1 (107497830): mitogen-activated protein kinase 1 [K04371; EC 2.7.11.24]
MAPK3 (107515836): mitogen-activated protein kinase 3 isoform X1 [K04371; EC 2.7.11.24]
MYC (107506202): myc proto-oncogene protein [K04377]
TP53 (107515689): cellular tumor antigen p53 isoform X1 [K04451]
AKT1 (107498395): RAC-alpha serine/threonine-protein kinase [K04456; EC 2.7.11.1]
AKT3 (107513978): RAC-gamma serine/threonine-protein kinase isoform X1 [K04456; EC 2.7.11.1]
AKT2 (107521783): RAC-beta serine/threonine-protein kinase isoform X1 [K04456; EC 2.7.11.1]
ERBB2 (107520699): receptor tyrosine-protein kinase erbB-2 isoform X1 [K05083; EC 2.7.10.1]
PDGFRB (107497163): platelet-derived growth factor receptor beta [K05089; EC 2.7.10.1]
KIT (107499790): mast/stem cell growth factor receptor Kit isoform X1 [K05091; EC 2.7.10.1]
FLT3 (107514324): receptor-type tyrosine-protein kinase FLT3 isoform X1 [K05092; EC 2.7.10.1]
FGFR2 (107512997): fibroblast growth factor receptor 2 isoform X1 [K05093; EC 2.7.10.1]
FGFR3 (107518024): fibroblast growth factor receptor 3 isoform X1 [K05094; EC 2.7.10.1]
MET (107497465): hepatocyte growth factor receptor isoform X1 [K05099; EC 2.7.10.1]
NTRK3 (107514177): NT-3 growth factor receptor isoform X7 [K05101; EC 2.7.10.1]
RET (107517623): proto-oncogene tyrosine-protein kinase receptor Ret isoform X2 [K05126; EC 2.7.10.1]
SLC1A5 (107516004): neutral amino acid transporter B(0) [K05616]
MTOR (107513109): serine/threonine-protein kinase mTOR isoform X2 [K07203; EC 2.7.11.1]
SLC2A1 (107508288): solute carrier family 2, facilitated glucose transporter member 1 [K07299]
SLC2A2 (107501411): solute carrier family 2, facilitated glucose transporter member 2 isoform X1 [K07593]
KRAS (107497434): GTPase KRas isoform X1 [K07827]
NRAS (107499847): LOW QUALITY PROTEIN: GTPase NRas [K07828]
SLC16A3 (107504038): monocarboxylate transporter 4 isoform X2 [K08180]
107505295: hypoxia-inducible factor 1-alpha [K08268]
HIF1A (107509336): hypoxia-inducible factor 1-alpha [K08268]
SIRT3 (107506500): NAD-dependent protein deacetylase sirtuin-3, mitochondrial isoform X1 [K11413; EC 2.3.1.286]
SIRT6 (107510665): LOW QUALITY PROTEIN: NAD-dependent protein deacetylase sirtuin-6 [K11416; EC 2.3.1.286]
PDK1 (107505192): pyruvate dehydrogenase (acetyl-transferring) kinase isozyme 1, mitochondrial isoform X1 [K12077; EC 2.7.11.2]
GCK (107512383): hexokinase-4 isoform X1 [K12407; EC 2.7.1.2]
SLC7A5 (107502353): large neutral amino acids transporter small subunit 1 [K13780]
TIGAR (107513449): fructose-2,6-bisphosphatase TIGAR isoform X1 [K14634; EC 3.1.3.46]
SCO2 (107500266): protein SCO2 [K23755]
